Organism: Gloeobacter kilaueensis JS1. Proteins placed by automatic annotation (unreviewed entries).

Member: 2-carboxy-1,4-naphthoquinone phytyltransferase (EC 2.5.1.130). Genes: menA (GKIL_2377, U5QIA2)
  2-carboxy-1,4-naphthoquinone + phytyl diphosphate + H(+) = demethylphylloquinone + CO2 + diphosphate [RHEA:47740]

Pathway: menaquinone biosynthesis (quinol/quinone metabolism) in Gloeobacter kilaueensis JS1.
